# Purine metabolism - Sinorhizobium fredii HH103
KEGG pathway sfh00230
Organism: Sinorhizobium fredii HH103 (Prokaryotes > Bacteria > Alphaproteobacteria > Sinorhizobium)
Projected from a reference pathway through KEGG orthologs, so not all of it need apply to this organism.
Class: Metabolism > Nucleotide metabolism

De novo purine biosynthesis, PRPP + glutamine => IMP (module M00048, complete in this genome):
1) 5-Phospho-alpha-D-ribose 1-diphosphate + L-Glutamine => 5-Phosphoribosylamine. 5-Phosphoribosylamine + Diphosphate + L-Glutamate <=> L-Glutamine + 5-Phospho-alpha-D-ribose 1-diphosphate + H2O (R01072, EC 2.4.2.14). Catalysed by amidophosphoribosyltransferase: purF (SFHH103_00806).
2) 5-Phosphoribosylamine => 5'-Phosphoribosylglycinamide. ATP + 5-Phosphoribosylamine + Glycine <=> ADP + Orthophosphate + 5'-Phosphoribosylglycinamide (R04144, EC 6.3.4.13). Catalysed by phosphoribosylamine---glycine ligase: purD (SFHH103_00539).
3) 5'-Phosphoribosylglycinamide => 5'-Phosphoribosyl-N-formylglycinamide. 10-Formyltetrahydrofolate + 5'-Phosphoribosylglycinamide <=> Tetrahydrofolate + 5'-Phosphoribosyl-N-formylglycinamide (R04325, EC 2.1.2.2). Catalysed by phosphoribosylglycinamide formyltransferase 1: purN (SFHH103_00860).
4) 5'-Phosphoribosyl-N-formylglycinamide => 2-(Formamido)-N1-(5'-phosphoribosyl)acetamidine. ATP + 5'-Phosphoribosyl-N-formylglycinamide + L-Glutamine + H2O <=> ADP + Orthophosphate + 2-(Formamido)-N1-(5'-phosphoribosyl)acetamidine + L-Glutamate (R04463, EC 6.3.5.3). Catalysed by phosphoribosylformylglycinamidine synthase subunit PurS: purS (SFHH103_01512); phosphoribosylformylglycinamidine synthase subunit PurQ / glutaminase: purQ (SFHH103_01513); phosphoribosylformylglycinamidine synthase subunit PurL: purL (SFHH103_01516).
5) 2-(Formamido)-N1-(5'-phosphoribosyl)acetamidine => Aminoimidazole ribotide. ATP + 2-(Formamido)-N1-(5'-phosphoribosyl)acetamidine <=> ADP + Orthophosphate + Aminoimidazole ribotide (R04208, EC 6.3.3.1). Catalysed by phosphoribosylformylglycinamidine cyclo-ligase: purM (SFHH103_00861).
6) Aminoimidazole ribotide => 5-Carboxyamino-1-(5-phospho-D-ribosyl)imidazole. ATP + Aminoimidazole ribotide + HCO3- <=> ADP + Orthophosphate + 5-Carboxyamino-1-(5-phospho-D-ribosyl)imidazole (R07404, EC 6.3.4.18). Catalysed by 5-(carboxyamino)imidazole ribonucleotide synthase: purK (SFHH103_02842).
7) 5-Carboxyamino-1-(5-phospho-D-ribosyl)imidazole <=> 1-(5-Phospho-D-ribosyl)-5-amino-4-imidazolecarboxylate (R07405, EC 5.4.99.18). Catalysed by 5-(carboxyamino)imidazole ribonucleotide mutase: purE (SFHH103_02841).
8) 1-(5-Phospho-D-ribosyl)-5-amino-4-imidazolecarboxylate <=> 1-(5'-Phosphoribosyl)-5-amino-4-(N-succinocarboxamide)-imidazole. ATP + 1-(5-Phospho-D-ribosyl)-5-amino-4-imidazolecarboxylate + L-Aspartate <=> ADP + Orthophosphate + 1-(5'-Phosphoribosyl)-5-amino-4-(N-succinocarboxamide)-imidazole (R04591, EC 6.3.2.6). Catalysed by phosphoribosylaminoimidazole-succinocarboxamide synthase: purC (SFHH103_01511).
9) 1-(5'-Phosphoribosyl)-5-amino-4-(N-succinocarboxamide)-imidazole <=> 1-(5'-Phosphoribosyl)-5-amino-4-imidazolecarboxamide. 1-(5'-Phosphoribosyl)-5-amino-4-(N-succinocarboxamide)-imidazole <=> Fumarate + 1-(5'-Phosphoribosyl)-5-amino-4-imidazolecarboxamide (R04559, EC 4.3.2.2). Catalysed by adenylosuccinate lyase: SFHH103_01407.
10) 1-(5'-Phosphoribosyl)-5-amino-4-imidazolecarboxamide => 1-(5'-Phosphoribosyl)-5-formamido-4-imidazolecarboxamide. 10-Formyltetrahydrofolate + 1-(5'-Phosphoribosyl)-5-amino-4-imidazolecarboxamide <=> Tetrahydrofolate + 1-(5'-Phosphoribosyl)-5-formamido-4-imidazolecarboxamide (R04560, EC 2.1.2.3). Catalysed by phosphoribosylaminoimidazolecarboxamide formyltransferase / IMP cyclohydrolase: purH (SFHH103_03475).
11) 1-(5'-Phosphoribosyl)-5-formamido-4-imidazolecarboxamide <=> IMP. IMP + H2O <=> 1-(5'-Phosphoribosyl)-5-formamido-4-imidazolecarboxamide (R01127, EC 3.5.4.10). Catalysed by phosphoribosylaminoimidazolecarboxamide formyltransferase / IMP cyclohydrolase: purH.

Adenine ribonucleotide degradation, AMP => Urate (module M00958, complete in this genome):
1) AMP => IMP. Reaction R00181. No gene is listed for this step.
2) IMP => Inosine. IMP + H2O <=> Inosine + Orthophosphate (R01126, EC 3.1.3.5). Catalysed by 5'/3'-nucleotidase: surE (SFHH103_01255); 5'-nucleotidase / UDP-sugar diphosphatase: SFHH103_02859.
3) From the substrate of step 1: AMP => Adenosine. AMP + H2O <=> Adenosine + Orthophosphate (R00183, EC 3.1.3.5). Catalysed by 5'/3'-nucleotidase: surE; 5'-nucleotidase / UDP-sugar diphosphatase: SFHH103_02859.
4) Adenosine => Inosine. Adenosine + H2O <=> Inosine + Ammonia (R01560, EC 3.5.4.4). Catalysed by adenosine deaminase: SFHH103_03631; purine-nucleoside/S-methyl-5'-thioadenosine phosphorylase / adenosine deaminase: SFHH103_02161.
5) Inosine <=> Hypoxanthine. Inosine + Orthophosphate <=> Hypoxanthine + alpha-D-Ribose 1-phosphate (R01863, EC 2.4.2.1). Catalysed by purine-nucleoside phosphorylase: deoD (SFHH103_03627); purine-nucleoside/S-methyl-5'-thioadenosine phosphorylase / adenosine deaminase: SFHH103_02161.
6) Hypoxanthine => Xanthine. Hypoxanthine + NAD+ + H2O <=> Xanthine + NADH + H+ (R01768, EC 1.17.1.4). Catalysed by xanthine dehydrogenase small subunit: xdhA (SFHH103_02255), xdhA (SFHH103_05784); xanthine dehydrogenase large subunit: xdhB (SFHH103_02256), xdhB (SFHH103_05783).
7) Xanthine => Urate. Xanthine + NAD+ + H2O <=> Urate + NADH + H+ (R02103, EC 1.17.1.4). Catalysed by xanthine dehydrogenase small subunit: xdhA; xanthine dehydrogenase large subunit: xdhB.

Guanine ribonucleotide biosynthesis, IMP => GDP,GTP (module M00050, complete in this genome):
1) IMP => Xanthosine 5'-phosphate. IMP + NAD+ + H2O <=> Xanthosine 5'-phosphate + NADH + H+ (R01130, EC 1.1.1.205). Catalysed by IMP dehydrogenase: guaB (SFHH103_00445).
2) Xanthosine 5'-phosphate => GMP. ATP + Xanthosine 5'-phosphate + Ammonia <=> AMP + Diphosphate + GMP (R01230, EC 6.3.5.2). Catalysed by GMP synthase (glutamine-hydrolysing): guaa1 (SFHH103_03229), guaa3 (SFHH103_03885). Alternatively: ATP + Xanthosine 5'-phosphate + L-Glutamine + H2O <=> AMP + Diphosphate + GMP + L-Glutamate (R01231, EC 6.3.5.2). Catalysed by GMP synthase (glutamine-hydrolysing): guaa1, guaa3.
3) GMP <=> GDP. ATP + GMP <=> ADP + GDP (R00332, EC 2.7.4.8). Catalysed by guanylate kinase: gmk (SFHH103_00826).
4) GDP <=> GTP. ATP + GDP <=> ADP + GTP (R00330, EC 2.7.4.6). Catalysed by nucleoside-diphosphate kinase: ndk (SFHH103_00842).

Adenine ribonucleotide biosynthesis, IMP => ADP,ATP (module M00049, complete in this genome):
1) IMP => N6-(1,2-Dicarboxyethyl)-AMP. GTP + IMP + L-Aspartate <=> GDP + Orthophosphate + N6-(1,2-Dicarboxyethyl)-AMP (R01135, EC 6.3.4.4). Catalysed by adenylosuccinate synthase: purA (SFHH103_02737).
2) N6-(1,2-Dicarboxyethyl)-AMP => AMP. N6-(1,2-Dicarboxyethyl)-AMP <=> Fumarate + AMP (R01083, EC 4.3.2.2). Catalysed by adenylosuccinate lyase: SFHH103_01407.
3) AMP <=> ADP. ATP + AMP <=> 2 ADP (R00127, EC 2.7.4.3). Catalysed by adenylate kinase: adk (SFHH103_01096).
4) ADP <=> ATP. ATP + NDP <=> ADP + Nucleoside triphosphate (R00331, EC 2.7.4.6). Catalysed by nucleoside-diphosphate kinase: ndk.

Deoxyribonucleotide biosynthesis, ADP/GDP/CDP/UDP => dATP/dGTP/dCTP/dUTP (module M00053, complete in this genome):
1) ADP => dADP. dADP + Thioredoxin disulfide + H2O <=> Thioredoxin + ADP (R02017, EC 1.17.4.1). Catalysed by ribonucleoside-diphosphate reductase alpha chain: nrdJ (SFHH103_01449), nrdE (SFHH103_06725); ribonucleoside-diphosphate reductase beta chain: nrdF (SFHH103_06724).
2) dADP <=> dATP. ATP + dADP <=> ADP + dATP (R01137, EC 2.7.4.6). Catalysed by nucleoside-diphosphate kinase: ndk.
3) New starting compound: GDP => dGDP. dGDP + Thioredoxin disulfide + H2O <=> GDP + Thioredoxin (R02019, EC 1.17.4.1). Catalysed by ribonucleoside-diphosphate reductase alpha chain: nrdJ, nrdE; ribonucleoside-diphosphate reductase beta chain: nrdF.
4) dGDP <=> dGTP. ATP + dGDP <=> ADP + dGTP (R01857, EC 2.7.4.6). Catalysed by nucleoside-diphosphate kinase: ndk.
5) New starting compound: CDP => dCDP. dCDP + Thioredoxin disulfide + H2O <=> Thioredoxin + CDP (R02024, EC 1.17.4.1). Catalysed by ribonucleoside-diphosphate reductase alpha chain: nrdJ, nrdE; ribonucleoside-diphosphate reductase beta chain: nrdF.
6) dCDP => dCTP. ATP + dCDP <=> ADP + dCTP (R02326, EC 2.7.4.6). Catalysed by nucleoside-diphosphate kinase: ndk.
7) New starting compound: UDP => dUDP. dUDP + Thioredoxin disulfide + H2O <=> Thioredoxin + UDP (R02018, EC 1.17.4.1). Catalysed by ribonucleoside-diphosphate reductase alpha chain: nrdJ, nrdE; ribonucleoside-diphosphate reductase beta chain: nrdF.
8) dUDP => dUTP. ATP + dUDP <=> ADP + dUTP (R02331, EC 2.7.4.6). Catalysed by nucleoside-diphosphate kinase: ndk.

Guanine ribonucleotide degradation, GMP => Urate (module M00959, complete in this genome):
1) GMP => Guanosine. GMP + H2O <=> Guanosine + Orthophosphate (R01227, EC 3.1.3.5). Catalysed by 5'/3'-nucleotidase: surE; 5'-nucleotidase / UDP-sugar diphosphatase: SFHH103_02859.
2) Guanosine <=> Guanine. Guanosine + Orthophosphate <=> Guanine + alpha-D-Ribose 1-phosphate (R02147, EC 2.4.2.1). Catalysed by purine-nucleoside phosphorylase: deoD; purine-nucleoside/S-methyl-5'-thioadenosine phosphorylase / adenosine deaminase: SFHH103_02161.
3) Guanine => Xanthine. Guanine + H2O <=> Xanthine + Ammonia (R01676, EC 3.5.4.3). Catalysed by guanine deaminase: guaD (SFHH103_02260), SFHH103_03960, guaD (SFHH103_05779).
4) Xanthine => Urate. Reaction R02103 (xdhA, xdhB), as in step 7 of module M00958.

Further reactions:
  5-Hydroxyisourate => 5-Hydroxy-2-oxo-4-ureido-2,5-dihydro-1H-imidazole-5-carboxylate. 5-Hydroxyisourate + H2O <=> 5-Hydroxy-2-oxo-4-ureido-2,5-dihydro-1H-imidazole-5-carboxylate (R06601, EC 3.5.2.17). Catalysed by 5-hydroxyisourate hydrolase: SFHH103_02262, SFHH103_05785.
  (S)-Allantoin <=> Allantoate. (S)-Allantoin + H2O <=> Allantoate (R02425, EC 3.5.2.5). Catalysed by allantoinase: SFHH103_06667; allantoinase: SFHH103_02265, SFHH103_05786.
  D-Ribose 5-phosphate => 5-Phospho-alpha-D-ribose 1-diphosphate. ATP + D-Ribose 5-phosphate <=> AMP + 5-Phospho-alpha-D-ribose 1-diphosphate (R01049, EC 2.7.6.1). Catalysed by ribose-phosphate pyrophosphokinase: prsA (SFHH103_02164).
  1-(5'-Phosphoribosyl)-5-amino-4-imidazolecarboxamide <=> 5-Amino-4-imidazolecarboxyamide. 1-(5'-Phosphoribosyl)-5-amino-4-imidazolecarboxamide + Diphosphate <=> 5-Amino-4-imidazolecarboxyamide + 5-Phospho-alpha-D-ribose 1-diphosphate (R04378, EC 2.4.2.7). Catalysed by adenine phosphoribosyltransferase: apt (SFHH103_02198).
  AMP => Adenine. AMP + H2O <=> Adenine + D-Ribose 5-phosphate (R00182, EC 3.2.2.4). Catalysed by AMP nucleosidase: amn (SFHH103_00738).
  Adenine => Hypoxanthine. Adenine + H2O <=> Hypoxanthine + Ammonia (R01244, EC 3.5.4.2). Catalysed by adenine deaminase: adeC (SFHH103_02241).
  Hypoxanthine => IMP. IMP + Diphosphate <=> Hypoxanthine + 5-Phospho-alpha-D-ribose 1-diphosphate (R01132, EC 2.4.2.8). Catalysed by hypoxanthine phosphoribosyltransferase: hpt (SFHH103_02624).
  Adenine <=> Deoxyadenosine. Deoxyadenosine + Orthophosphate <=> Adenine + 2-Deoxy-D-ribose 1-phosphate (R02557, EC 2.4.2.1). Catalysed by purine-nucleoside phosphorylase: deoD.
  dAMP <=> dADP. ATP + dAMP <=> ADP + dADP (R01547, EC 2.7.4.3). Catalysed by adenylate kinase: adk.
  dAMP <=> Deoxyadenosine. dAMP + H2O <=> Deoxyadenosine + Orthophosphate (R02088, EC 3.1.3.5, 3.1.3.89). Catalysed by 5'/3'-nucleotidase: surE; 5'-nucleotidase: SFHH103_00785; 5'-nucleotidase / UDP-sugar diphosphatase: SFHH103_02859.
  Deoxyadenosine => Deoxyinosine. Deoxyadenosine + H2O <=> Deoxyinosine + Ammonia (R02556, EC 3.5.4.4). Catalysed by adenosine deaminase: SFHH103_03631.
  Deoxyinosine <=> Hypoxanthine. Deoxyinosine + Orthophosphate <=> Hypoxanthine + 2-Deoxy-D-ribose 1-phosphate (R02748, EC 2.4.2.1). Catalysed by purine-nucleoside phosphorylase: deoD.
  AMP <=> Adenine. AMP + Diphosphate <=> Adenine + 5-Phospho-alpha-D-ribose 1-diphosphate (R00190, EC 2.4.2.7). Catalysed by adenine phosphoribosyltransferase: apt.
  Adenosine <=> Adenine. Adenosine + Orthophosphate <=> Adenine + alpha-D-Ribose 1-phosphate (R01561, EC 2.4.2.1). Catalysed by purine-nucleoside phosphorylase: deoD; purine-nucleoside/S-methyl-5'-thioadenosine phosphorylase / adenosine deaminase: SFHH103_02161.
  Xanthine => Xanthosine 5'-phosphate. Xanthosine 5'-phosphate + Diphosphate <=> Xanthine + 5-Phospho-alpha-D-ribose 1-diphosphate (R02142, EC 2.4.2.22, 2.4.2.8). Catalysed by hypoxanthine phosphoribosyltransferase: hpt; xanthine phosphoribosyltransferase: gpt (SFHH103_01372).
  Xanthosine 5'-phosphate => Xanthosine. Xanthosine 5'-phosphate + H2O <=> Xanthosine + Orthophosphate (R02719, EC 3.1.3.5). Catalysed by 5'/3'-nucleotidase: surE; 5'-nucleotidase / UDP-sugar diphosphatase: SFHH103_02859.
  Xanthosine <=> Xanthine. Xanthosine + Orthophosphate <=> Xanthine + alpha-D-Ribose 1-phosphate (R02297, EC 2.4.2.1). Catalysed by purine-nucleoside phosphorylase: deoD.
  (S)-Allantoin <=> (R)(-)-Allantoin (R03925, EC 5.1.99.3). Catalysed by allantoin racemase: SFHH103_05776, SFHH103_05867.
  (S)-Ureidoglycine => (S)-Ureidoglycolate. (S)-Ureidoglycine + H2O <=> (S)-Ureidoglycolate + Ammonia (R05554, EC 3.5.3.26). Catalysed by (S)-ureidoglycine aminohydrolase: SFHH103_05185.
  (S)-Ureidoglycolate <=> Urea + Glyoxylate. (S)-Ureidoglycolate <=> Glyoxylate + Urea (R00776, EC 4.3.2.3). Catalysed by ureidoglycolate lyase: allA (SFHH103_02263), SFHH103_05193.
  Urea => HCO3- + Ammonia. Urea + 2 H2O <=> HCO3- + 2 Ammonia (R13420, EC 3.5.1.5). Catalysed by urease subunit alpha: ureC (SFHH103_02362); urease subunit beta: ureB (SFHH103_02365); urease subunit gamma: ureA (SFHH103_02367).
  ATP => AMP. ATP + H2O <=> AMP + Diphosphate (R00087, EC 3.6.1.9). Catalysed by nucleoside triphosphate diphosphatase: mazG (SFHH103_01189).
  ATP => 3',5'-Cyclic AMP. ATP <=> 3',5'-Cyclic AMP + Diphosphate (R00089, EC 4.6.1.1). Catalysed by adenylate cyclase: cyaD1 (SFHH103_00101), SFHH103_00411, cya (SFHH103_00870), SFHH103_01715, cyaD2 (SFHH103_01752), cyaF (SFHH103_02167), SFHH103_02294, SFHH103_02345, cyaa1 (SFHH103_02557), SFHH103_02824, cyaG (SFHH103_02916), SFHH103_03614, SFHH103_03695, cyaa3 (SFHH103_03827), SFHH103_04113, SFHH103_05011, SFHH103_05082, SFHH103_05111, SFHH103_05572, SFHH103_05581, cyaA (SFHH103_05838), SFHH103_05947, SFHH103_06058, SFHH103_06118, SFHH103_06139, cyaA (SFHH103_06175), cyaA (SFHH103_06467), SFHH103_06530, cya3 (SFHH103_06629), SFHH103_06695, SFHH103_06704, SFHH103_06791, SFHH103_06808, SFHh103_09010.
  3',5'-Cyclic AMP => AMP. 3',5'-Cyclic AMP + H2O <=> AMP (R00191, EC 3.1.4.53). Catalysed by 3',5'-cyclic-AMP phosphodiesterase: pdeA (SFHH103_00097).
  Guanine => GMP. GMP + Diphosphate <=> Guanine + 5-Phospho-alpha-D-ribose 1-diphosphate (R01229, EC 2.4.2.22, 2.4.2.8). Catalysed by hypoxanthine phosphoribosyltransferase: hpt; xanthine phosphoribosyltransferase: gpt.
  dGTP => dGMP. dGTP + H2O <=> dGMP + Diphosphate (R01855, EC 3.6.1.-). Catalysed by XTP/dITP diphosphohydrolase: rdgB (SFHH103_00007).
  dGMP <=> Deoxyguanosine. dGMP + H2O <=> Deoxyguanosine + Orthophosphate (R01968, EC 3.1.3.5, 3.1.3.89). Catalysed by 5'/3'-nucleotidase: surE; 5'-nucleotidase: SFHH103_00785; 5'-nucleotidase / UDP-sugar diphosphatase: SFHH103_02859.
  dGMP <=> dGDP. ATP + dGMP <=> ADP + dGDP (R02090, EC 2.7.4.8). Catalysed by guanylate kinase: gmk.
  N6-Succino-2-amino-2'-deoxyadenylate => dZMP. N6-Succino-2-amino-2'-deoxyadenylate <=> dZMP + Fumarate (R12851, EC 4.3.2.2). Catalysed by adenylosuccinate lyase: SFHH103_01407.
  dZMP => dZDP. dZMP + ATP <=> dZDP + ADP (R12852, EC 2.7.4.8). Catalysed by guanylate kinase: gmk.
  dZDP => dZTP. dZDP + ATP <=> dZTP + ADP (R12853, EC 2.7.4.6). Catalysed by nucleoside-diphosphate kinase: ndk.
  Deoxyguanosine <=> Guanine. Deoxyguanosine + Orthophosphate <=> Guanine + 2-Deoxy-D-ribose 1-phosphate (R01969, EC 2.4.2.1). Catalysed by purine-nucleoside phosphorylase: deoD.
  dGTP => Deoxyguanosine. dGTP + H2O <=> Deoxyguanosine + Triphosphate (R01856, EC 3.1.5.1). Catalysed by dGTPase: dgt (SFHH103_01244), SFHH103_03394.
  GTP => GMP. GTP + H2O <=> GMP + Diphosphate (R00426, EC 3.6.1.9). Catalysed by nucleoside triphosphate diphosphatase: mazG.
  GTP => Guanosine 3'-diphosphate 5'-triphosphate. ATP + GTP <=> AMP + Guanosine 3'-diphosphate 5'-triphosphate (R00429, EC 2.7.6.5). Catalysed by GTP diphosphokinase / guanosine-3',5'-bis(diphosphate) 3'-diphosphatase: spoT (SFHH103_00757).
  Guanosine 3'-diphosphate 5'-triphosphate <=> Guanosine 3',5'-bis(diphosphate). Guanosine 3'-diphosphate 5'-triphosphate + H2O <=> Guanosine 3',5'-bis(diphosphate) + Orthophosphate (R03409, EC 3.6.1.11, 3.6.1.40). Catalysed by exopolyphosphatase / guanosine-5'-triphosphate,3'-diphosphate pyrophosphatase: ppx1 (SFHH103_00440), ppx3 (SFHH103_00865).
  Guanosine 3',5'-bis(diphosphate) <=> GDP. Guanosine 3',5'-bis(diphosphate) + H2O <=> GDP + Diphosphate (R00336, EC 3.1.7.2). Catalysed by GTP diphosphokinase / guanosine-3',5'-bis(diphosphate) 3'-diphosphatase: spoT.
  GTP => 3',5'-Cyclic GMP. GTP <=> 3',5'-Cyclic GMP + Diphosphate (R00434, EC 4.6.1.1). Catalysed by adenylate cyclase: cyaD1, SFHH103_00411, cya, SFHH103_01715, cyaD2, cyaF, SFHH103_02294, SFHH103_02345, cyaa1, SFHH103_02824, cyaG, SFHH103_03614, SFHH103_03695, cyaa3, SFHH103_04113, SFHH103_05011, SFHH103_05082, SFHH103_05111, SFHH103_05572, SFHH103_05581, cyaA, SFHH103_05947, SFHH103_06058, SFHH103_06118, SFHH103_06139, SFHH103_06530, cya3, SFHH103_06695, SFHH103_06704, SFHH103_06791, SFHH103_06808, SFHh103_09010.
  IDP <=> ITP. ATP + IDP <=> ADP + ITP (R00722, EC 2.7.4.6). Catalysed by nucleoside-diphosphate kinase: ndk.
  ITP => IMP. ITP + H2O <=> IMP + Diphosphate (R00720, EC 3.6.1.66). Catalysed by XTP/dITP diphosphohydrolase: rdgB; nucleoside triphosphate diphosphatase: mazG.
  alpha-D-Ribose 1-phosphate <=> D-Ribose 5-phosphate (R01057, EC 5.4.2.2, 5.4.2.7). Catalysed by phosphoglucomutase: SFHH103_02905; phosphopentomutase: SFHH103_03632; phosphomannomutase / phosphoglucomutase: manB (SFHH103_05652).
  XTP => Xanthosine 5'-phosphate. XTP + H2O <=> Xanthosine 5'-phosphate + Diphosphate (R02720, EC 3.6.1.66). Catalysed by XTP/dITP diphosphohydrolase: rdgB.
  dIDP <=> dITP. ATP + dIDP <=> ADP + dITP (R03530, EC 2.7.4.6). Catalysed by nucleoside-diphosphate kinase: ndk.
  dITP => 2'-Deoxyinosine 5'-phosphate. dITP + H2O <=> 2'-Deoxyinosine 5'-phosphate + Diphosphate (R03531, EC 3.6.1.66). Catalysed by XTP/dITP diphosphohydrolase: rdgB.
  2',3'-Cyclic AMP => 3'-AMP. 2',3'-Cyclic AMP + H2O <=> 3'-AMP (R03537, EC 3.1.4.16). Catalysed by 2',3'-cyclic-nucleotide 2'-phosphodiesterase / 3'-nucleotidase: cpdB (SFHH103_01382); 2',3'-cyclic-nucleotide 2'-phosphodiesterase: SFHH103_02812.
  3'-AMP => Adenosine. 3'-AMP + H2O <=> Adenosine + Orthophosphate (R01562, EC 3.1.3.6). Catalysed by 2',3'-cyclic-nucleotide 2'-phosphodiesterase / 3'-nucleotidase: cpdB; 5'/3'-nucleotidase: surE.
  2',3'-Cyclic GMP => Guanosine 3'-phosphate. 2',3'-Cyclic GMP + H2O <=> Guanosine 3'-phosphate (R05135, EC 3.1.4.16). Catalysed by 2',3'-cyclic-nucleotide 2'-phosphodiesterase / 3'-nucleotidase: cpdB; 2',3'-cyclic-nucleotide 2'-phosphodiesterase: SFHH103_02812.
  Guanosine 3'-phosphate => Guanosine. Guanosine 3'-phosphate + H2O <=> Guanosine + Orthophosphate (R02148, EC 3.1.3.6). Catalysed by 2',3'-cyclic-nucleotide 2'-phosphodiesterase / 3'-nucleotidase: cpdB; 5'/3'-nucleotidase: surE.
  Sulfate => Adenylyl sulfate. ATP + Sulfate <=> Diphosphate + Adenylyl sulfate (R00529, EC 2.7.7.4). Catalysed by bifunctional enzyme CysN/CysC: nodQ (SFHH103_05963); sulfate adenylyltransferase subunit 1: cysN (SFHH103_00633); sulfate adenylyltransferase subunit 2: cysd1 (SFHH103_00634), nodP (SFHH103_05964).
  Adenylyl sulfate => 3'-Phosphoadenylyl sulfate. ATP + Adenylyl sulfate <=> ADP + 3'-Phosphoadenylyl sulfate (R00509, EC 2.7.1.25). Catalysed by bifunctional enzyme CysN/CysC: nodQ.

Compounds on the reference map, across all species:
ATP; ADP; CO2; Ammonia; AMP; GDP; Glycine; DNA; GTP; RNA; Glyoxylate; 3'-Phosphoadenylyl sulfate; Adenosine 3',5'-bisphosphate; Sulfate; L-Glutamine; ITP; Urea; IDP; D-Ribose 5-phosphate; 5-Phospho-alpha-D-ribose 1-diphosphate; IMP; dATP; GMP; Adenine; Carbamoyl phosphate; dADP; Oxalate; Adenosine; Adenylyl sulfate; Guanine; Hypoxanthine; dGTP; HCO3-; Inosine; ADP-ribose; Deoxyguanosine; dAMP; dGDP; dGMP; Urate; Xanthine; Guanosine; Allantoate; Deoxyadenosine; 3',5'-Cyclic AMP; (S)-Ureidoglycolate; alpha-D-Ribose 1-phosphate; Xanthosine 5'-phosphate; XTP; Oxalureate; 3',5'-Cyclic GMP; Guanosine 3',5'-bis(diphosphate); P1,P4-Bis(5'-adenosyl)tetraphosphate; P1,P4-Bis(5'-guanosyl) tetraphosphate; dIDP; dITP; 3'-AMP; Oxamate; Xanthosine; (S)-Ureidoglycine; (R)(-)-Allantoin; (S)-Allantoin; 2',3'-Cyclic AMP; N-Formiminoglycine; 5-Phosphoribosylamine; Aminoimidazole ribotide; Adenosine tetraphosphate; Inosine 5'-tetraphosphate; N6-(1,2-Dicarboxyethyl)-AMP; 5'-Phosphoribosylglycinamide; 5-Amino-4-imidazolecarboxyamide; 5'-Phosphoribosyl-N-formylglycinamide; P1,P4-Bis(5'-xanthosyl) tetraphosphate; Guanosine 3'-diphosphate 5'-triphosphate; 2-(Formamido)-N1-(5'-phosphoribosyl)acetamidine; 1-(5'-Phosphoribosyl)-5-amino-4-imidazolecarboxamide; 1-(5'-Phosphoribosyl)-5-formamido-4-imidazolecarboxamide; 1-(5-Phospho-D-ribosyl)-5-amino-4-imidazolecarboxylate; 1-(5'-Phosphoribosyl)-5-amino-4-(N-succinocarboxamide)-imidazole; 5-Aminoimidazole; Deoxyinosine; Urate-3-ribonucleoside; 5-Ureido-4-imidazole carboxylate; 5-Amino-4-imidazole carboxylate; Acetyl adenylate; Guanosine 3'-phosphate; 2',3'-Cyclic GMP; Imidazolone; 2'-Deoxyinosine 5'-phosphate; P1,P3-Bis(5'-adenosyl) triphosphate; 5'-Benzoylphosphoadenosine; 5'-Butyrylphosphoinosine; 5-Hydroxyisourate; 5-Hydroxy-2-oxo-4-ureido-2,5-dihydro-1H-imidazole-5-carboxylate; 5-Carboxyamino-1-(5-phospho-D-ribosyl)imidazole; N6-Succino-2-amino-2'-deoxyadenylate; dZMP; dZDP; dZTP; 8-Hydroxyadenine; 2,8-Dihydroxyadenine

Modules complete in this genome:
  De novo purine biosynthesis, PRPP + glutamine => IMP (M00048)
  Adenine ribonucleotide biosynthesis, IMP => ADP,ATP (M00049)
  Guanine ribonucleotide biosynthesis, IMP => GDP,GTP (M00050)
  Deoxyribonucleotide biosynthesis, ADP/GDP/CDP/UDP => dATP/dGTP/dCTP/dUTP (M00053)
  PRPP biosynthesis, ribose-5P => PRPP (M00005)
  Guanine ribonucleotide degradation, GMP => Urate (M00959)
  Adenine ribonucleotide degradation, AMP => Urate (M00958)

Related pathways:
  Pentose phosphate pathway; Arginine biosynthesis; Alanine, aspartate and glutamate metabolism; Glycine, serine and threonine metabolism; Histidine metabolism; Glyoxylate and dicarboxylate metabolism; Thiamine metabolism; Riboflavin metabolism; Folate biosynthesis
